Alanine biosynthesis III

Organism: Vicia faba var. faba
Source: Plant Reactome R-VFA-1119319; GO: alanine biosynthetic process (GO:0006523)

Inferred computationally, by protein orthology, from the curated rice pathway; names of forms and residue numbers follow that pathway's proteins.

Part of: Amino acid biosynthesis

Steps:

Reaction 1: Conversion of L-Cys to L-Ala
a protein L-cysteine + L-Cys → L-Ala + a protein-S-sulfanylcysteine
Location: mitochondrial matrix
Catalyst: Vfaba.Hedin2.R1.1g375280, cysteine desulfurase activity (EC 2.8.1.7)
Where:
  L-Cys = L-cysteine zwitterion
  L-Ala = L-alanine zwitterion

Genes (1): Vfaba.Hedin2.R1.1g375280